# Amino sugar and nucleotide sugar metabolism - Citrobacter sedlakii
KEGG pathway csed00520
Organism: Citrobacter sedlakii (Prokaryotes > Bacteria > Enterobacteria > Citrobacter)
The steps and any description are KEGG's general ones. This genome's genes are matched to them by orthology.
Class: Metabolism > Glycan biosynthesis and metabolism

UDP-MurNAc biosynthesis, Fru-6P => UDP-MurNAc (module M00995, complete in this genome)
1) D-Fructose 6-phosphate => D-Glucosamine 6-phosphate. L-Glutamine + D-Fructose 6-phosphate <=> L-Glutamate + D-Glucosamine 6-phosphate (R00768, EC 2.6.1.16). Catalysed by glutamine---fructose-6-phosphate transaminase (isomerizing): glmS (JY391_22405).
2) D-Glucosamine 6-phosphate <=> alpha-D-Glucosamine 1-phosphate. alpha-D-Glucosamine 1-phosphate <=> D-Glucosamine 6-phosphate (R02060, EC 5.4.2.10). Catalysed by phosphoglucosamine mutase: glmM (JY391_02935).
3) alpha-D-Glucosamine 1-phosphate => N-Acetyl-alpha-D-glucosamine 1-phosphate. Acetyl-CoA + alpha-D-Glucosamine 1-phosphate <=> CoA + N-Acetyl-alpha-D-glucosamine 1-phosphate (R05332, EC 2.3.1.157). Catalysed by bifunctional UDP-N-acetylglucosamine pyrophosphorylase / glucosamine-1-phosphate N-acetyltransferase: glmU (JY391_22400).
4) N-Acetyl-alpha-D-glucosamine 1-phosphate => UDP-N-acetyl-alpha-D-glucosamine. UTP + N-Acetyl-alpha-D-glucosamine 1-phosphate <=> Diphosphate + UDP-N-acetyl-alpha-D-glucosamine (R00416, EC 2.7.7.23). Catalysed by bifunctional UDP-N-acetylglucosamine pyrophosphorylase / glucosamine-1-phosphate N-acetyltransferase: glmU.
5) UDP-N-acetyl-alpha-D-glucosamine => UDP-N-acetyl-3-(1-carboxyvinyl)-D-glucosamine. Phosphoenolpyruvate + UDP-N-acetyl-alpha-D-glucosamine <=> UDP-N-acetyl-3-(1-carboxyvinyl)-D-glucosamine + Orthophosphate (R00660, EC 2.5.1.7). Catalysed by UDP-N-acetylglucosamine 1-carboxyvinyltransferase: murA (JY391_02870).
6) UDP-N-acetyl-3-(1-carboxyvinyl)-D-glucosamine => UDP-N-acetylmuramate. UDP-N-acetylmuramate + NAD+ <=> UDP-N-acetyl-3-(1-carboxyvinyl)-D-glucosamine + NADH + H+ (R03191, EC 1.3.1.98). Catalysed by UDP-N-acetylmuramate dehydrogenase: murB (JY391_21210). Alternatively: UDP-N-acetylmuramate + NADP+ <=> UDP-N-acetyl-3-(1-carboxyvinyl)-D-glucosamine + NADPH + H+ (R03192, EC 1.3.1.98). Catalysed by UDP-N-acetylmuramate dehydrogenase: murB.

UDP-Glc biosynthesis, Glc => UDP-Glc (module M00549, complete in this genome)
1) alpha-D-Glucose => alpha-D-Glucose 6-phosphate. ATP + alpha-D-Glucose <=> ADP + alpha-D-Glucose 6-phosphate (R01786, EC 2.7.1.2). Catalysed by glucokinase: glk (JY391_07060).
2) alpha-D-Glucose 6-phosphate <=> D-Glucose 1-phosphate. D-Glucose 1-phosphate <=> alpha-D-Glucose 6-phosphate (R00959, EC 5.4.2.2). Catalysed by phosphoglucomutase: pgm (JY391_14945).
3) D-Glucose 1-phosphate <=> UDP-glucose. UTP + D-Glucose 1-phosphate <=> Diphosphate + UDP-glucose (R00289, EC 2.7.7.9). Catalysed by UTP--glucose-1-phosphate uridylyltransferase: galF (JY391_08545), galU (JY391_10165).

GDP-Man biosynthesis, Fru-6P => GDP-Man (module M01000, complete in this genome)
1) D-Fructose 6-phosphate <=> D-Mannose 6-phosphate. D-Mannose 6-phosphate <=> D-Fructose 6-phosphate (R00772, EC 5.3.1.8). Catalysed by mannose-6-phosphate isomerase: manA (JY391_11655).
2) D-Mannose 6-phosphate <=> D-Mannose 1-phosphate (R01818, EC 5.4.2.8). Catalysed by phosphomannomutase: cpsG (JY391_08515).
3) D-Mannose 1-phosphate <=> GDP-mannose. GTP + D-Mannose 1-phosphate <=> Diphosphate + GDP-mannose (R00885, EC 2.7.7.13). Catalysed by mannose-1-phosphate guanylyltransferase: cpsB (JY391_08510).

UDP-Gal biosynthesis, Gal => UDP-Gal (module M00554, complete in this genome)
1) alpha-D-Galactose => alpha-D-Galactose 1-phosphate. ATP + alpha-D-Galactose <=> ADP + alpha-D-Galactose 1-phosphate (R01092, EC 2.7.1.6). Catalysed by galactokinase: galK (JY391_14600).
2) alpha-D-Galactose 1-phosphate <=> UDP-alpha-D-galactose. UDP-glucose + alpha-D-Galactose 1-phosphate <=> D-Glucose 1-phosphate + UDP-alpha-D-galactose (R00955, EC 2.7.7.12). Catalysed by UDPglucose--hexose-1-phosphate uridylyltransferase: galT (JY391_14595).

Further reactions
  1,6-Anhydro-N-acetyl-beta-muramate => N-Acetylmuramic acid 6-phosphate. ATP + 1,6-Anhydro-N-acetyl-beta-muramate + H2O <=> ADP + N-Acetylmuramic acid 6-phosphate (R12755, EC 2.7.1.170). Catalysed by anhydro-N-acetylmuramic acid kinase: anmK (JY391_11770).
  UDP-glucose => UDP-glucuronate. UDP-glucose + H2O + 2 NAD+ <=> UDP-glucuronate + 2 NADH + 2 H+ (R00286, EC 1.1.1.22). Catalysed by UDPglucose 6-dehydrogenase: ugd (JY391_08590).
  N-Acetyl-D-glucosamine => N-Acetyl-D-glucosamine 6-phosphate. ATP + N-Acetyl-D-glucosamine <=> ADP + N-Acetyl-D-glucosamine 6-phosphate (R01201, EC 2.7.1.59). Catalysed by N-acetylglucosamine kinase: nagK (JY391_09935).
  UDP-glucose <=> UDP-alpha-D-galactose (R00291, EC 5.1.3.2). Catalysed by UDP-glucose 4-epimerase: galE (JY391_08580), galE (JY391_14590).
  D-Glucosamine 6-phosphate => D-Fructose 6-phosphate. D-Glucosamine 6-phosphate + H2O <=> D-Fructose 6-phosphate + Ammonia (R00765, EC 3.5.99.6). Catalysed by glucosamine-6-phosphate deaminase: nagB (JY391_15015).
  UDP-N-acetyl-alpha-D-glucosamine <=> UDP-N-acetyl-D-mannosamine (R00420, EC 5.1.3.14). Catalysed by UDP-N-acetylglucosamine 2-epimerase (non-hydrolysing): wecB (JY391_22120).
  Chitin => N-Acetyl-D-glucosamine. Chitin + H2O <=> N-Acetyl-D-glucosamine + Chitin (R01206, EC 3.2.1.14). Catalysed by chitinase: JY391_12405, JY391_13915.
  N-Acetyl-D-mannosamine => N-Acetyl-D-mannosamine 6-phosphate. ATP + N-Acetyl-D-mannosamine <=> ADP + N-Acetyl-D-mannosamine 6-phosphate (R02705, EC 2.7.1.60). Catalysed by N-acylmannosamine kinase: JY391_02695.
  N-Acetyl-D-mannosamine 6-phosphate <=> N-Acetyl-D-glucosamine 6-phosphate. N-Acetyl-D-glucosamine 6-phosphate <=> N-Acetyl-D-mannosamine 6-phosphate (R02087, EC 5.1.3.9). Catalysed by N-acylglucosamine-6-phosphate 2-epimerase: JY391_02690.
  N-Acetyl-D-glucosamine 6-phosphate => D-Glucosamine 6-phosphate. N-Acetyl-D-glucosamine 6-phosphate + H2O <=> D-Glucosamine 6-phosphate + Acetate (R02059, EC 3.5.1.25). Catalysed by N-acetylglucosamine-6-phosphate deacetylase: nagA (JY391_15020).
  N-Acetyl-D-glucosamine => N-Acetyl-D-glucosamine 6-phosphate. Protein N(pi)-phospho-L-histidine + N-Acetyl-D-glucosamine <=> Protein histidine + N-Acetyl-D-glucosamine 6-phosphate (R05199, EC 2.7.1.193). Catalysed by sugar PTS system EIIA component: crr (JY391_06915); N-acetylglucosamine PTS system EIICBA or EIICB component: nagE (JY391_15010).
  Chitin => Chitobiose. Chitin + H2O <=> Chitobiose + Chitin (R02334, EC 3.2.1.14). Catalysed by chitinase: JY391_12405, JY391_13915.
  Chitobiose => N-Acetyl-D-glucosamine. Chitobiose + H2O <=> 2 N-Acetyl-D-glucosamine (R00022, EC 3.2.1.52). Catalysed by beta-N-acetylhexosaminidase: nagZ (JY391_09875).
  N-Acetylmuramic acid 6-phosphate <=> N-Acetyl-D-glucosamine 6-phosphate. (R)-Lactate + N-Acetyl-D-glucosamine 6-phosphate <=> N-Acetylmuramic acid 6-phosphate + H2O (R08555, EC 4.2.1.126). Catalysed by N-acetylmuramic acid 6-phosphate etherase: murQ (JY391_06245).
  N-Acetylmuramate => N-Acetylmuramic acid 6-phosphate. N-Acetylmuramate + Protein N(pi)-phospho-L-histidine <=> N-Acetylmuramic acid 6-phosphate + Protein histidine (R08559, EC 2.7.1.192). Catalysed by sugar PTS system EIIA component: crr; N-acetylmuramic acid PTS system EIICB component: murP (JY391_06855).
  alpha-D-Glucose 6-phosphate <=> beta-D-Fructose 6-phosphate (R02740, EC 5.3.1.9). Catalysed by glucose-6-phosphate isomerase: pgi (JY391_20930); glucose-6-phosphate isomerase, archaeal: JY391_18210, JY391_18215.
  alpha-D-Glucose 6-phosphate <=> D-Fructose 6-phosphate (R13199, EC 5.3.1.9). Catalysed by glucose-6-phosphate isomerase: pgi; glucose-6-phosphate isomerase, archaeal: JY391_18210, JY391_18215.
  D-Glucose 1-phosphate <=> ADP-glucose. ATP + D-Glucose 1-phosphate <=> Diphosphate + ADP-glucose (R00948, EC 2.7.7.27). Catalysed by glucose-1-phosphate adenylyltransferase: glgC (JY391_01725).
  D-Glucose 1-phosphate => dTDP-glucose. dTTP + D-Glucose 1-phosphate <=> Diphosphate + dTDP-glucose (R02328, EC 2.7.7.24). Catalysed by glucose-1-phosphate thymidylyltransferase: rfbA (JY391_22105).
  D-Mannose => D-Mannose 6-phosphate. Protein N(pi)-phospho-L-histidine + D-Mannose <=> Protein histidine + D-Mannose 6-phosphate (R02630, EC 2.7.1.191). Catalysed by mannose PTS system EIIA component: JY391_18190, JY391_21595; mannose PTS system EIIAB component: manX (JY391_12985); mannose PTS system EIIC component: JY391_12990, JY391_18200; mannose PTS system EIID component: JY391_12995.
  D-Fructose => D-Fructose 6-phosphate. ATP + D-Fructose <=> ADP + D-Fructose 6-phosphate (R00760, EC 2.7.1.4). Catalysed by fructokinase: mak (JY391_16730).
  D-Glucose => alpha-D-Glucose 6-phosphate. Protein N(pi)-phospho-L-histidine + D-Glucose <=> Protein histidine + alpha-D-Glucose 6-phosphate (R02738, EC 2.7.1.199). Catalysed by sugar PTS system EIIA component: crr; glucose PTS system EIICB or EIICBA component: ptsG (JY391_09845); maltose/glucose PTS system EIICB component: malX (JY391_11670).

Compounds on the reference map, across all species
UDP-glucose; D-Glucose; UDP-N-acetyl-alpha-D-glucosamine; UDP-alpha-D-galactose; D-Fructose 6-phosphate; D-Fructose; GDP-mannose; D-Glucose 1-phosphate; N-Acetyl-D-glucosamine; D-Mannose; UDP-glucuronate; D-Xylose; UDP-D-xylose; D-Glucuronate; UDP-N-acetyl-D-galactosamine; D-Arabinose; L-Arabinose; alpha-D-Glucose; D-Mannose 6-phosphate; GDP-L-fucose; D-Glucosamine; D-Galacturonate; D-Glucosamine 6-phosphate; N-Acetyl-D-glucosamine 6-phosphate; GDP-glucose; alpha-D-Galactose 1-phosphate; Chitin; ADP-glucose; CDP-glucose; UDP-D-galacturonate; D-Mannose 1-phosphate; N-Acetyl-D-mannosamine; alpha-D-Glucose 6-phosphate; Pectin; Chitosan; dTDP-glucose; UDP-L-arabinose; GDP-D-mannuronate; alpha-D-Galactose; L-Fucose; UDP-N-acetylmuramate; N-Acetyl-D-galactosamine; UDP-N-acetyl-D-mannosamine; UDP-apiose; Chitobiose; D-Galactosamine; GDP-L-galactose; 1,4-beta-D-Xylan; Arabinan; N-Acetylmuramate; L-Fucose 1-phosphate; UDP-alpha-D-galactofuranose; alpha-D-Xylose 1-phosphate; beta-L-Arabinose 1-phosphate; 1-Phospho-alpha-D-galacturonate; N-Acetyl-D-mannosamine 6-phosphate; N-Acetyl-alpha-D-glucosamine 1-phosphate; UDP-N-acetyl-3-(1-carboxyvinyl)-D-glucosamine; D-Glucuronate 1-phosphate; D-Glucosaminide; alpha-D-Glucosamine 1-phosphate; N-Acetyl-D-galactosamine 6-phosphate; D-Galactosamine 6-phosphate; UDP-6-sulfoquinovose; GDP-L-gulose; alpha-D-Arabinopyranose 1-phosphate; N-Acetylmuramic acid 6-phosphate; GDP-D-arabinopyranose; N-Acetyl-alpha-D-galactosamine 1-phosphate; UDP-L-arabinofuranose; 1,6-Anhydro-N-acetyl-beta-muramate; N-Acetylmuramic acid alpha-1-phosphate; alpha-D-Galactosamine 1-phosphate

Modules complete in this genome
  UDP-Glc biosynthesis, Glc => UDP-Glc (M00549)
  UDP-Gal biosynthesis, Gal => UDP-Gal (M00554)
  UDP-GlcNAc biosynthesis, prokaryotes, Fru-6P => UDP-GlcNAc (M00909)
  UDP-MurNAc biosynthesis, Fru-6P => UDP-MurNAc (M00995)
  GDP-Man biosynthesis, Fru-6P => GDP-Man (M01000)

Related pathways
  Glycolysis / Gluconeogenesis; Pentose and glucuronate interconversions; Fructose and mannose metabolism; Galactose metabolism; Ascorbate and aldarate metabolism; Starch and sucrose metabolism; Streptomycin biosynthesis; Polyketide sugar unit biosynthesis; Acarbose and validamycin biosynthesis; Lipopolysaccharide biosynthesis; Biosynthesis of various nucleotide sugars; Peptidoglycan biosynthesis
